IMP biosynthesis via de novo pathway in Yersinia ruckeri

Class: Purine metabolism. Proteins placed by automatic annotation (unreviewed entries).

Sub-pathway: IMP from 5-formamido-1-(5-phospho-D-ribosyl)imidazole-4-carboxamide
Step 1 of 1: IMP cyclohydrolase (EC 3.5.4.10); phosphoribosylaminoimidazolecarboxamide formyltransferase (EC 2.1.2.3). Genes: purH (NCTC10476_02409, A0A0A5FPY7)
  IMP + H2O = 5-formamido-1-(5-phospho-D-ribosyl)imidazole-4-carboxamide [RHEA:18445]
  (6R)-10-formyltetrahydrofolate + 5-amino-1-(5-phospho-beta-D-ribosyl)imidazole-4-carboxamide = 5-formamido-1-(5-phospho-D-ribosyl)imidazole-4-carboxamide + (6S)-5,6,7,8-tetrahydrofolate [RHEA:22192]

Sub-pathway: N(1)-(5-phospho-D-ribosyl)glycinamide from 5-phospho-alpha-D-ribose 1-diphosphate
Step 1 of 2: amidophosphoribosyltransferase (EC 2.4.2.14). Genes: purF (NCTC10476_03213, A0A085U4Y6)
  5-phospho-beta-D-ribosylamine + L-glutamate + diphosphate = 5-phospho-alpha-D-ribose 1-diphosphate + L-glutamine + H2O [RHEA:14905]
Step 2 of 2: phosphoribosylamine--glycine ligase (EC 6.3.4.13). Genes: purD (NCTC10476_02408, A0A085U3V1)
  5-phospho-beta-D-ribosylamine + glycine + ATP = N(1)-(5-phospho-beta-D-ribosyl)glycinamide + ADP + phosphate + H(+) [RHEA:17453]

Sub-pathway: N(2)-formyl-N(1)-(5-phospho-D-ribosyl)glycinamide from N(1)-(5-phospho-D-ribosyl)glycinamide (10-formyl THF route)
Step 1 of 1: phosphoribosylglycinamide formyltransferase 1 (EC 2.1.2.2). Genes: purN (NCTC10476_03071, A0A0A8VL96)
  N(1)-(5-phospho-beta-D-ribosyl)glycinamide + (6R)-10-formyltetrahydrofolate = N(2)-formyl-N(1)-(5-phospho-beta-D-ribosyl)glycinamide + (6S)-5,6,7,8-tetrahydrofolate + H(+) [RHEA:15053]

Sub-pathway: N(2)-formyl-N(1)-(5-phospho-D-ribosyl)glycinamide from N(1)-(5-phospho-D-ribosyl)glycinamide (formate route)
Step 1 of 1: phosphoribosylglycinamide formyltransferase 2 (EC 6.3.1.21). Genes: purT (NCTC10476_00126, A0A085U675)
  N(1)-(5-phospho-beta-D-ribosyl)glycinamide + formate + ATP = N(2)-formyl-N(1)-(5-phospho-beta-D-ribosyl)glycinamide + ADP + phosphate + H(+) [RHEA:24829]

Sub-pathway: 5-amino-1-(5-phospho-D-ribosyl)imidazole from N(2)-formyl-N(1)-(5-phospho-D-ribosyl)glycinamide
Step 1 of 2: phosphoribosylformylglycinamidine synthase (EC 6.3.5.3). Genes: purI_1 (NCTC10476_02994, A0A0A8VJ96)
  N(2)-formyl-N(1)-(5-phospho-beta-D-ribosyl)glycinamide + L-glutamine + ATP + H2O = 2-formamido-N(1)-(5-O-phospho-beta-D-ribosyl)acetamidine + L-glutamate + ADP + phosphate + H(+) [RHEA:17129]
Step 2 of 2: phosphoribosylformylglycinamidine cyclo-ligase (EC 6.3.3.1). Genes: purI_2 (NCTC10476_03072, A0A085UAH7)
  2-formamido-N(1)-(5-O-phospho-beta-D-ribosyl)acetamidine + ATP = 5-amino-1-(5-phospho-beta-D-ribosyl)imidazole + ADP + phosphate + H(+) [RHEA:23032]

Sub-pathway: 5-amino-1-(5-phospho-D-ribosyl)imidazole-4-carboxylate from 5-amino-1-(5-phospho-D-ribosyl)imidazole (N5-CAIR route)
Step 1 of 2: 5-(carboxyamino)imidazole ribonucleotide synthase (EC 6.3.4.18). Genes: purK (NCTC10476_01108, A0A0A8VFP9)
  5-amino-1-(5-phospho-beta-D-ribosyl)imidazole + hydrogencarbonate + ATP = 5-carboxyamino-1-(5-phospho-D-ribosyl)imidazole + ADP + phosphate + 2 H(+) [RHEA:19317]
Step 2 of 2: 5-(carboxyamino)imidazole ribonucleotide mutase (EC 5.4.99.18). Genes: purE (NCTC10476_01107, A0A085U5G5)
  5-carboxyamino-1-(5-phospho-D-ribosyl)imidazole + H(+) = 5-amino-1-(5-phospho-D-ribosyl)imidazole-4-carboxylate [RHEA:13193]

Sub-pathway: 5-amino-1-(5-phospho-D-ribosyl)imidazole-4-carboxamide from 5-amino-1-(5-phospho-D-ribosyl)imidazole-4-carboxylate
Step 1 of 2: phosphoribosylaminoimidazolesuccinocarboxamide synthase (EC 6.3.2.6). Genes: purC (NCTC10476_03083, A0A085UAI8)
  5-amino-1-(5-phospho-D-ribosyl)imidazole-4-carboxylate + L-aspartate + ATP = (2S)-2-[5-amino-1-(5-phospho-beta-D-ribosyl)imidazole-4-carboxamido]succinate + ADP + phosphate + 2 H(+) [RHEA:22628]
Step 2 of 2: adenylosuccinate lyase (EC 4.3.2.2). Genes: purB (NCTC10476_00630, A0A0A8VI55)
  (2S)-2-[5-amino-1-(5-phospho-beta-D-ribosyl)imidazole-4-carboxamido]succinate = 5-amino-1-(5-phospho-beta-D-ribosyl)imidazole-4-carboxamide + fumarate [RHEA:23920]
  N(6)-(1,2-dicarboxyethyl)-AMP = fumarate + AMP [RHEA:16853]

Sub-pathway: formate from 10-formyl-5,6,7,8-tetrahydrofolate
Step 1 of 1: formyltetrahydrofolate deformylase (EC 3.5.1.10). Genes: purU (NCTC10476_00448, A0A085U7A6)
  (6R)-10-formyltetrahydrofolate + H2O = (6S)-5,6,7,8-tetrahydrofolate + formate + H(+) [RHEA:19833]
